Glycine, serine and threonine metabolism in Acidilobus saccharovorans 345-15
Subsystem of KBase model GCF_000144915.1, a genome-scale metabolic model of Acidilobus saccharovorans 345-15. It holds 12 reactions and 9 genes.
The model file names no subsystems; reactions are grouped by the subsystem or pathway that their identifiers have in BiGG, VMH, KEGG or MetaCyc, so a group may be only a fragment of its pathway.

1. ATP:(R)-glycerate 3-phosphotransferase, EC 2.7.1.31
   ATP + Glycerate <-> ADP + H+ + 3-Phosphoglycerate  (cytosol)
   Genes: ASAC_RS05155

2. 3-Phospho-D-glycerate:NAD+ 2-oxidoreductase, EC 1.1.1.95
   NAD + 3-Phosphoglycerate <-> NADH + H+ + 3-Phosphonooxypyruvate  (cytosol)
   Genes: gyaR [ASAC_RS00595]

3. O-phospho-L-homoserine phosphate-lyase (adding water;L-threonine-forming), EC 4.2.3.1, 4.2.99.2
   H2O + O-Phospho-L-homoserine -> Phosphate + L-Threonine  (cytosol)
   Genes: ASAC_RS03840

4. L-threonine ammonia-lyase (2-oxobutanoate-forming), EC 4.3.1.19
   L-Threonine -> NH3 + 2-Oxobutyrate  (cytosol)
   Genes: ilvA [ASAC_RS06675]

5. L-serine ammonia-lyase, EC 4.2.1.13, 4.3.1.17, 4.3.1.19
   NH3 + Pyruvate -> L-Serine  (cytosol)

6. 5,10-Methylenetetrahydrofolate:glycine hydroxymethyltransferase, EC 2.1.2.1
   H2O + Glycine + 5-10-Methylenetetrahydrofolate <-> L-Serine + Tetrahydrofolate  (cytosol)
   Genes: glyA [ASAC_RS06260]

7. S-aminomethyldihydrolipoylprotein:(6S)-tetrahydrofolate aminomethyltransferase (ammonia-forming), EC 2.1.2.10
   Tetrahydrofolate + S-Aminomethyldihydrolipoylprotein -> NH3 + 5-10-Methylenetetrahydrofolate + Dihydrolipolprotein  (cytosol)
   Genes: gcvT [ASAC_RS02910] and gcvH [ASAC_RS07315]

8. dihydrolipoylprotein:NAD+ oxidoreductase, EC 1.8.1.4
   NAD + Dihydrolipolprotein <-> NADH + H+ + Lipoylprotein  (cytosol)
   Genes: gcvH [ASAC_RS07315] or (gcvPA [ASAC_RS01810] and gcvH [ASAC_RS07315] and gcvPB [ASAC_RS01805])

9. glycine:lipoylprotein oxidoreductase (decarboxylating and acceptor-aminomethylating), EC 1.4.4.2
   Glycine + H+ + Lipoylprotein -> CO2 + S-Aminomethyldihydrolipoylprotein  (cytosol)
   Genes: gcvPB [ASAC_RS01805] or gcvPA [ASAC_RS01810]

10. ATP:L-aspartate 4-phosphotransferase, EC 2.7.2.4
   ATP + L-Aspartate -> ADP + 4-Phospho-L-aspartate  (cytosol)

11. L-Aspartate-4-semialdehyde:NADP+ oxidoreductase (phosphorylating), EC 1.2.1.11
   NADPH + H+ + 4-Phospho-L-aspartate -> NADP + Phosphate + L-Aspartate4-semialdehyde  (cytosol)

12. L-Homoserine:NAD+ oxidoreductase, EC 1.1.1.3
   NADH + H+ + L-Aspartate4-semialdehyde -> NAD + L-Homoserine  (cytosol)

Genes: gcvH, gcvPA, gcvPB, ASAC_RS05155, glyA, ilvA, ASAC_RS03840, gyaR, gcvT